One subsystem of AGORA2 Campylobacter jejuni NCTC11351, a genome-scale metabolic model of Campylobacter jejuni NCTC11351, version 2.01: 11 reactions and 12 genes.

reaction | equation | compartment | EC | gene rule | PMID
aspartate kinase, irreversible | L-aspartate + ATP → 4-Phospho-L-aspartate + ADP | cytosol | - | Campylobacter_jejuni_NCTC11351__.RAST.CDS.567 | -
aspartate-semialdehyde dehydrogenase | L-Aspartate 4-semialdehyde + NADP+ + phosphate ⇌ 4-Phospho-L-aspartate + H+ + NADPH | cytosol | 1.2.1.11 | Campylobacter_jejuni_NCTC11351__.RAST.CDS.1128 | -
homoserine dehydrogenase (NADH) | L-homoserine + NAD+ ⇌ L-Aspartate 4-semialdehyde + H+ + NADH | cytosol | 1.1.1.3 | Campylobacter_jejuni_NCTC11351__.RAST.CDS.156 | -
homoserine dehydrogenase (NADPH) | L-homoserine + NADP+ ⇌ L-Aspartate 4-semialdehyde + H+ + NADPH | cytosol | 1.1.1.3 | Campylobacter_jejuni_NCTC11351__.RAST.CDS.156 | -
homoserine kinase | ATP + L-homoserine → ADP + H+ + O-phosphonato-L-homoserine(2-) | cytosol | 2.7.1.39 | Campylobacter_jejuni_NCTC11351__.RAST.CDS.141 | -
Threonine Synthase | H2O + O-phosphonato-L-homoserine(2-) → phosphate + L-threonine | cytosol | 4.2.3.1 | Campylobacter_jejuni_NCTC11351__.RAST.CDS.795 | -
L-Threonine Deaminase | L-threonine → 2-Oxobutanoate + Ammonium | cytosol | 4.3.1.19 | Campylobacter_jejuni_NCTC11351__.RAST.CDS.807 | -
3-Phospho-D-glycerateNAD+ 2-oxidoreductase | 3-Phospho-D-glycerate + NAD+ ⇌ 3-phosphonatooxypyruvate(3-) + H+ + NADH | cytosol | 1.1.1.95 | Campylobacter_jejuni_NCTC11351__.RAST.CDS.861 | -
Phosphoserine Transaminase | 3-phosphonatooxypyruvate(3-) + L-glutamate → 2-Oxoglutarate + O-Phospho-L-serine | cytosol | 2.6.1.52 | Campylobacter_jejuni_NCTC11351__.RAST.CDS.330 | -
Phosphoserine Phosphatase (L-Serine) | H2O + O-Phospho-L-serine → phosphate + L-serine | cytosol | 3.1.3.3 | Campylobacter_jejuni_NCTC11351__.RAST.CDS.283 or Campylobacter_jejuni_NCTC11351__.RAST.CDS.716 or Campylobacter_jejuni_NCTC11351__.RAST.CDS.717 | -
Glycine Hydroxymethyltransferase, Reversible | L-serine + 5,6,7,8-Tetrahydrofolate ⇌ Glycine + H2O + 5,10-Methylenetetrahydrofolate | cytosol | 2.1.2.1 | Campylobacter_jejuni_NCTC11351__.RAST.CDS.406 | -

Genes: Campylobacter_jejuni_NCTC11351__.RAST.CDS.1128, Campylobacter_jejuni_NCTC11351__.RAST.CDS.567, Campylobacter_jejuni_NCTC11351__.RAST.CDS.406, Campylobacter_jejuni_NCTC11351__.RAST.CDS.156, Campylobacter_jejuni_NCTC11351__.RAST.CDS.141, Campylobacter_jejuni_NCTC11351__.RAST.CDS.861, Campylobacter_jejuni_NCTC11351__.RAST.CDS.330, Campylobacter_jejuni_NCTC11351__.RAST.CDS.283, Campylobacter_jejuni_NCTC11351__.RAST.CDS.716, Campylobacter_jejuni_NCTC11351__.RAST.CDS.717, Campylobacter_jejuni_NCTC11351__.RAST.CDS.807, Campylobacter_jejuni_NCTC11351__.RAST.CDS.795

Subsystem: Glycine, serine, alanine, and threonine metabolism